Glycerophospholipid metabolism - Ancylobacter polymorphus
KEGG pathway apol00564
Organism: Ancylobacter polymorphus (Prokaryotes > Bacteria > Alphaproteobacteria > Ancylobacter)
Projected from a reference pathway through KEGG orthologs, so not all of it need apply to this organism.
Class: Metabolism > Lipid metabolism

[Phosphatidylcholine (PC) biosynthesis, PE => PC (module M00091, complete in this genome)]
(1) Phosphatidylethanolamine => Phosphatidyl-N-methylethanolamine. S-Adenosyl-L-methionine + Phosphatidylethanolamine <=> S-Adenosyl-L-homocysteine + Phosphatidyl-N-methylethanolamine (R02056, EC 2.1.1.17). Catalysed by phosphatidylethanolamine/phosphatidyl-N-methylethanolamine N-methyltransferase: K9D25_04730, K9D25_12480.
(2) Phosphatidyl-N-methylethanolamine => Phosphatidyl-N-dimethylethanolamine. S-Adenosyl-L-methionine + Phosphatidyl-N-methylethanolamine <=> S-Adenosyl-L-homocysteine + Phosphatidyl-N-dimethylethanolamine (R03424, EC 2.1.1.71). Catalysed by phosphatidylethanolamine/phosphatidyl-N-methylethanolamine N-methyltransferase: K9D25_04730, K9D25_12480.
(3) Phosphatidyl-N-dimethylethanolamine => Phosphatidylcholine. S-Adenosyl-L-methionine + Phosphatidyl-N-dimethylethanolamine <=> S-Adenosyl-L-homocysteine + Phosphatidylcholine (R01320, EC 2.1.1.71). Catalysed by phosphatidylethanolamine/phosphatidyl-N-methylethanolamine N-methyltransferase: K9D25_04730, K9D25_12480.

[Phosphatidylethanolamine (PE) biosynthesis, PA => PS => PE (module M00093, complete in this genome)]
(1) Phosphatidate => CDP-diacylglycerol. CTP + Phosphatidate <=> Diphosphate + CDP-diacylglycerol (R01799, EC 2.7.7.41). Catalysed by phosphatidate cytidylyltransferase: K9D25_14995.
(2) CDP-diacylglycerol => Phosphatidylserine. CDP-diacylglycerol + L-Serine <=> CMP + Phosphatidylserine (R01800, EC 2.7.8.8). Catalysed by CDP-diacylglycerol---serine O-phosphatidyltransferase: pssA (K9D25_19350).
(3) Phosphatidylserine => Phosphatidylethanolamine. Phosphatidylserine <=> Phosphatidylethanolamine + CO2 (R02055, EC 4.1.1.65). Catalysed by phosphatidylserine decarboxylase: K9D25_19355.

[Further reactions]
Phosphatidylcholine => Phosphatidate. Phosphatidylcholine + H2O <=> Phosphatidate + Choline (R01310, EC 3.1.4.4). Catalysed by phospholipase D1/2: K9D25_00785.
sn-Glycero-3-phosphocholine => sn-Glycerol 3-phosphate + Choline. sn-Glycero-3-phosphocholine + H2O <=> Choline + sn-Glycerol 3-phosphate (R01030, EC 3.1.4.46). Catalysed by glycerophosphoryl diester phosphodiesterase: K9D25_07985.
sn-Glycerol 3-phosphate <=> Glycerone phosphate. sn-Glycerol 3-phosphate + NAD+ <=> Glycerone phosphate + NADH + H+ (R00842, EC 1.1.1.94). Catalysed by glycerol-3-phosphate dehydrogenase (NAD(P)+): K9D25_10610.
1-Acyl-sn-glycerol 3-phosphate => Phosphatidate. Phosphatidate + CoA <=> 1-Acyl-sn-glycerol 3-phosphate + Acyl-CoA (R02241, EC 2.3.1.51). Catalysed by 1-acyl-sn-glycerol-3-phosphate acyltransferase: K9D25_00300.
sn-Glycerol 3-phosphate <=> Glycerone phosphate. sn-Glycerol 3-phosphate + NADP+ <=> Glycerone phosphate + NADPH + H+ (R00844, EC 1.1.1.94). Catalysed by glycerol-3-phosphate dehydrogenase (NAD(P)+): K9D25_10610.
sn-Glycerol 3-phosphate <=> Glycerone phosphate. sn-Glycerol 3-phosphate + FAD <=> Glycerone phosphate + FADH2 (R00848, EC 1.1.5.3). Catalysed by glycerol-3-phosphate dehydrogenase: glpD (K9D25_04400), K9D25_08795.
sn-Glycerol 3-phosphate => 1-Acyl-sn-glycerol 3-phosphate. Acyl phosphate + sn-Glycerol 3-phosphate <=> 1-Acyl-sn-glycerol 3-phosphate + Orthophosphate (R12241, EC 2.3.1.275). Catalysed by acyl phosphate:glycerol-3-phosphate acyltransferase: plsY (K9D25_17320).
Phosphatidylethanolamine => Phosphatidate. Phosphatidylethanolamine + H2O <=> Ethanolamine + Phosphatidate (R02051, EC 3.1.4.4). Catalysed by phospholipase D1/2: K9D25_00785.
Ethanolamine <=> Acetaldehyde. Ethanolamine <=> Acetaldehyde + Ammonia (R00749, EC 4.3.1.7). Catalysed by ethanolamine ammonia-lyase large subunit: K9D25_16895; ethanolamine ammonia-lyase small subunit: eutC (K9D25_16890).
sn-Glycero-3-phosphoethanolamine => Ethanolamine + sn-Glycerol 3-phosphate. sn-Glycero-3-phosphoethanolamine + H2O <=> Ethanolamine + sn-Glycerol 3-phosphate (R01470, EC 3.1.4.46). Catalysed by glycerophosphoryl diester phosphodiesterase: K9D25_07985.
2-Acyl-sn-glycero-3-phosphoethanolamine => Phosphatidylethanolamine. Acyl-[acyl-carrier protein] + 2-Acyl-sn-glycero-3-phosphoethanolamine <=> Acyl-carrier protein + Phosphatidylethanolamine (R04864, EC 2.3.1.40). Catalysed by acyl-[acyl-carrier-protein]-phospholipid O-acyltransferase / long-chain-fatty-acid--[acyl-carrier-protein] ligase: K9D25_03230.
CDP-diacylglycerol => Phosphatidate. CDP-diacylglycerol + H2O <=> CMP + Phosphatidate (R01797, EC 3.6.1.26). Catalysed by CDP-diacylglycerol pyrophosphatase: K9D25_02275.
CDP-diacylglycerol => Phosphatidylglycerophosphate. CDP-diacylglycerol + sn-Glycerol 3-phosphate <=> CMP + Phosphatidylglycerophosphate (R01801, EC 2.7.8.5). Catalysed by CDP-diacylglycerol---glycerol-3-phosphate 3-phosphatidyltransferase: pgsA (K9D25_12735).
Phosphatidylglycerol => Cardiolipin. 2 Phosphatidylglycerol <=> Cardiolipin + Glycerol (R07390, EC 2.7.8.-). Catalysed by cardiolipin synthase A/B: K9D25_00735.
CDP-diacylglycerol => Phosphatidylcholine. CDP-diacylglycerol + Choline <=> CMP + Phosphatidylcholine (R05794, EC 2.7.8.24). Catalysed by phosphatidylcholine synthase: K9D25_16025.

[Other genes on the map]
K9D25_11065: alpha/beta hydrolase [K01048; EC 3.1.1.5]

[Modules complete in this genome]
Phosphatidylcholine (PC) biosynthesis, PE => PC (M00091)
Phosphatidylethanolamine (PE) biosynthesis, PA => PS => PE (M00093)
